A KEGG organism pathway
Organism: Advenella mimigardefordensis (Prokaryotes > Bacteria > Betaproteobacteria > Advenella)
Genes are placed on KEGG's reference pathway by orthology. The organism may not use every step.

Reactions:
5-Oxopentanoate <=> Glutarate. 5-Oxopentanoate + NAD+ + H2O <=> Glutarate + NADH + H+ (R02401, EC 1.2.1.20). Catalysed by succinate-semialdehyde dehydrogenase / glutarate-semialdehyde dehydrogenase: gabD1 (MIM_c17500), gabD2 (MIM_c20730), gabD3 (MIM_c27410), gabD4 (MIM_c31020), MIM_c39220.
Glutaryl-CoA => Crotonoyl-CoA. Glutaryl-CoA + Electron-transferring flavoprotein <=> Crotonoyl-CoA + Reduced electron-transferring flavoprotein + CO2 (R02488, EC 1.3.8.6). Catalysed by glutaryl-CoA dehydrogenase: MIM_c26990.
Crotonoyl-CoA => (S)-3-Hydroxybutanoyl-CoA. (S)-3-Hydroxybutanoyl-CoA <=> Crotonoyl-CoA + H2O (R03026, EC 4.2.1.17). Catalysed by 3-hydroxyacyl-CoA dehydrogenase / enoyl-CoA hydratase / 3-hydroxybutyryl-CoA epimerase: fadJ (MIM_c23670).
(S)-3-Hydroxybutanoyl-CoA <=> Acetoacetyl-CoA. (S)-3-Hydroxybutanoyl-CoA + NAD+ <=> Acetoacetyl-CoA + NADH + H+ (R01975, EC 1.1.1.35). Catalysed by 3-hydroxyacyl-CoA dehydrogenase / enoyl-CoA hydratase / 3-hydroxybutyryl-CoA epimerase: fadJ.
Acetoacetyl-CoA => Acetyl-CoA. 2 Acetyl-CoA <=> CoA + Acetoacetyl-CoA (R00238, EC 2.3.1.16, 2.3.1.9). Catalysed by acetyl-CoA C-acetyltransferase: MIM_c01030, MIM_c03290, fadA (MIM_c12060), phaA (MIM_c21300), MIM_c22400, fadI (MIM_c23660), MIM_c25000.
D-Lysine <=> 6-Amino-2-oxohexanoate (R13034). Catalysed by D-lysine oxidase: MIM_c40930.
Delta1-Piperideine-2-carboxylate => L-Pipecolate. L-Pipecolate + NADP+ <=> Delta1-Piperideine-2-carboxylate + NADPH + H+ (R02203, EC 1.5.1.1). Catalysed by 1-piperideine-2-carboxylate/1-pyrroline-2-carboxylate reductase [NAD(P)H]: MIM_c39830.
L-2-Aminoadipate 6-semialdehyde <=> L-2-Aminoadipate (R13037). Catalysed by L-aminoadipate-semialdehyde dehydrogenase: MIM_c39950.
2-Oxoadipate => (R)-2-Hydroxyglutarate. 2-Oxoadipate + Oxygen <=> (R)-2-Hydroxyglutarate + CO2 (R13011, EC 1.13.11.93). Catalysed by 2-oxoadipate dioxygenase/decarboxylase: MIM_c02180.
[Dihydrolipoyllysine-residue succinyltransferase] S-glutaryldihydrolipoyllysine => Glutaryl-CoA. Glutaryl-CoA + Enzyme N6-(dihydrolipoyl)lysine <=> CoA + [Dihydrolipoyllysine-residue succinyltransferase] S-glutaryldihydrolipoyllysine (R02571, EC 2.3.1.61). Catalysed by 2-oxoglutarate dehydrogenase E2 component (dihydrolipoamide succinyltransferase): sucB (MIM_c13340).
Enzyme N6-(dihydrolipoyl)lysine => Enzyme N6-(lipoyl)lysine. Enzyme N6-(dihydrolipoyl)lysine + NAD+ <=> Enzyme N6-(lipoyl)lysine + NADH + H+ (R07618, EC 1.8.1.4). Catalysed by dihydrolipoyl dehydrogenase: MIM_c03800, odhL (MIM_c13350), lpdA (MIM_c19220).
(S)-5-Amino-3-oxohexanoic acid => Acetoacetate + L-3-Aminobutyryl-CoA. (S)-5-Amino-3-oxohexanoic acid + Acetyl-CoA <=> L-3-Aminobutyryl-CoA + Acetoacetate (R10564, EC 2.3.1.247). Catalysed by 3-keto-5-aminohexanoate cleavage enzyme: MIM_c27280.
D-Lysine <=> 6-Amino-2-oxohexanoate. D-Lysine + 2-Oxo acid <=> 6-Amino-2-oxohexanoate + D-Amino acid (R02851, EC 2.6.1.21). Catalysed by D-alanine transaminase: dat (MIM_c06760).
Delta1-Piperideine-2-carboxylate => L-Pipecolate. L-Pipecolate + NAD+ <=> Delta1-Piperideine-2-carboxylate + NADH + H+ (R02201, EC 1.5.1.1). Catalysed by 1-piperideine-2-carboxylate/1-pyrroline-2-carboxylate reductase [NAD(P)H]: MIM_c39830.
4-Trimethylammoniobutanal => 4-Trimethylammoniobutanoate. 4-Trimethylammoniobutanal + NAD+ + H2O <=> 4-Trimethylammoniobutanoate + NADH + H+ (R03283, EC 1.2.1.3). Catalysed by aldehyde dehydrogenase (NAD+): MIM_c09940, MIM_c13970, MIM_c17630, MIM_c20500, MIM_c24840, MIM_c35570, MIM_c39740.

The pathway described above: Lysine degradation - Advenella mimigardefordensis
KEGG pathway amim00310
Class: Metabolism > Amino acid metabolism
